Putrescine degradation in Rynchops niger

Class: Amine and polyamine degradation. Proteins placed by automatic annotation (unreviewed entries).

Sub-pathway: N-acetylputrescine from putrescine
Step 1 of 1: diamine N-acetyltransferase (EC 2.3.1.57). Genes: Sat1 (RYNNIG_R12479, A0A7L1JN33)
  an alkane-alpha,omega-diamine + acetyl-CoA = an N-acetylalkane-alpha,omega-diamine + CoA + H(+) [RHEA:11116]
  spermidine + acetyl-CoA = N(1)-acetylspermidine + CoA + H(+) [RHEA:28150]
  spermine + acetyl-CoA = N(1)-acetylspermine + CoA + H(+) [RHEA:33099]
